Pantothenate and CoA biosynthesis - Rhodococcus aetherivorans
KEGG pathway rav00770
Organism: Rhodococcus aetherivorans (Prokaryotes > Bacteria > Actinomycetota > Rhodococcus)
Projected from a reference pathway through KEGG orthologs, so not all of it need apply to this organism.
Class: Metabolism > Metabolism of cofactors and vitamins

Coenzyme A biosynthesis, pantothenate => CoA (module M00120, complete in this genome):
Step 1: Pantothenate => D-4'-Phosphopantothenate. ATP + Pantothenate <=> ADP + D-4'-Phosphopantothenate (R03018, EC 2.7.1.33). Catalysed by type I pantothenate kinase: AAT18_07740; type III pantothenate kinase: AAT18_03490.
Step 2: D-4'-Phosphopantothenate => (R)-4'-Phosphopantothenoyl-L-cysteine. CTP + D-4'-Phosphopantothenate + L-Cysteine <=> CMP + Diphosphate + (R)-4'-Phosphopantothenoyl-L-cysteine (R04231, EC 6.3.2.5). Catalysed by phosphopantothenoylcysteine decarboxylase / phosphopantothenate---cysteine ligase: AAT18_13095.
Step 3: (R)-4'-Phosphopantothenoyl-L-cysteine => Pantetheine 4'-phosphate. (R)-4'-Phosphopantothenoyl-L-cysteine <=> Pantetheine 4'-phosphate + CO2 (R03269, EC 4.1.1.36). Catalysed by phosphopantothenoylcysteine decarboxylase / phosphopantothenate---cysteine ligase: AAT18_13095.
Step 4: Pantetheine 4'-phosphate <=> Dephospho-CoA. ATP + Pantetheine 4'-phosphate <=> Diphosphate + Dephospho-CoA (R03035, EC 2.7.7.3). Catalysed by pantetheine-phosphate adenylyltransferase: AAT18_11235.
Step 5: Dephospho-CoA => CoA. ATP + Dephospho-CoA <=> ADP + CoA (R00130, EC 2.7.1.24). Catalysed by dephospho-CoA kinase: coaE (AAT18_14635).

Pantothenate biosynthesis, valine/L-aspartate => pantothenate (module M00119, partly present):
Step 1: L-Valine <=> 3-Methyl-2-oxobutanoic acid. L-Valine + 2-Oxoglutarate <=> 3-Methyl-2-oxobutanoic acid + L-Glutamate (R01214, EC 2.6.1.42). Catalysed by branched-chain amino acid aminotransferase: AAT18_15615.
Step 2: 3-Methyl-2-oxobutanoic acid => 2-Dehydropantoate. 5,10-Methylenetetrahydrofolate + 3-Methyl-2-oxobutanoic acid + H2O <=> Tetrahydrofolate + 2-Dehydropantoate (R01226, EC 2.1.2.11). Catalysed by 3-methyl-2-oxobutanoate hydroxymethyltransferase: AAT18_15720.
Step 3: 2-Dehydropantoate <=> (R)-Pantoate. Reaction R02472. No gene is listed for this step.
Step 4: New starting compound: L-Aspartate => beta-Alanine. L-Aspartate <=> beta-Alanine + CO2 (R00489, EC 4.1.1.11). Catalysed by aspartate 1-decarboxylase: AAT18_03485.
Step 5: (R)-Pantoate + beta-Alanine => Pantothenate. ATP + (R)-Pantoate + beta-Alanine <=> AMP + Diphosphate + Pantothenate (R02473, EC 6.3.2.1). Catalysed by pantoate--beta-alanine ligase: AAT18_03480.

Further reactions:
- 3-Aminopropanal => beta-Alanine. 3-Aminopropanal + NAD+ + H2O <=> beta-Alanine + NADH + H+ (R00904, EC 1.2.1.3). Catalysed by aldehyde dehydrogenase (NAD+): AAT18_05430, AAT18_05545, AAT18_09760, AAT18_14440, AAT18_22540, AAT18_24600, AAT18_24785.
- Pantetheine 4'-phosphate <=> Dephospho-CoA. Dephospho-CoA + H2O <=> Pantetheine 4'-phosphate + AMP (R03036, EC 3.6.1.9). Catalysed by nucleoside triphosphate diphosphatase: AAT18_07380.
- CoA + Apo-[acyl-carrier protein] => Acyl-carrier protein + Adenosine 3',5'-bisphosphate. CoA + Apo-[acyl-carrier protein] <=> Adenosine 3',5'-bisphosphate + Acyl-carrier protein (R01625, EC 2.7.8.7). Catalysed by holo-[acyl-carrier protein] synthase: AAT18_10440; enterobactin synthetase component D / holo-[acyl-carrier protein] synthase: AAT18_11685.
- Acyl-carrier protein => Pantetheine 4'-phosphate + Apo-[acyl-carrier protein]. Acyl-carrier protein + H2O <=> Pantetheine 4'-phosphate + Apo-[acyl-carrier protein] (R01623, EC 3.1.4.14). Catalysed by [acyl-carrier-protein] phosphodiesterase: AAT18_11680.
- Pyruvate => (S)-2-Acetolactate. (S)-2-Acetolactate + CO2 <=> 2 Pyruvate (R00226, EC 2.2.1.6). Catalysed by acetolactate synthase I/II/III large subunit: AAT18_16365, AAT18_24285; acetolactate synthase I/III small subunit: AAT18_16360.
- (S)-2-Acetolactate => (R)-2,3-Dihydroxy-3-methylbutanoate. (R)-2,3-Dihydroxy-3-methylbutanoate + NADP+ <=> (S)-2-Acetolactate + NADPH + H+ (R04439, EC 1.1.1.86). Catalysed by ketol-acid reductoisomerase: AAT18_16355.
- (R)-2,3-Dihydroxy-3-methylbutanoate => 3-Methyl-2-oxobutanoic acid. (R)-2,3-Dihydroxy-3-methylbutanoate <=> 3-Methyl-2-oxobutanoic acid + H2O (R04441, EC 4.2.1.9). Catalysed by dihydroxy-acid dehydratase: AAT18_16375, AAT18_23345.
- 3-Ureidopropionate => beta-Alanine. 3-Ureidopropionate + H2O <=> beta-Alanine + CO2 + Ammonia (R00905, EC 3.5.1.6). Catalysed by beta-ureidopropionase: AAT18_09650.
- Pantetheine => Pantetheine 4'-phosphate. ATP + Pantetheine <=> ADP + Pantetheine 4'-phosphate (R02971, EC 2.7.1.33). Catalysed by type I pantothenate kinase: AAT18_07740; type III pantothenate kinase: AAT18_03490.
- N-((R)-Pantothenoyl)-L-cysteine => (R)-4'-Phosphopantothenoyl-L-cysteine. ATP + N-((R)-Pantothenoyl)-L-cysteine <=> ADP + (R)-4'-Phosphopantothenoyl-L-cysteine (R04391, EC 2.7.1.33). Catalysed by type I pantothenate kinase: AAT18_07740; type III pantothenate kinase: AAT18_03490.

Modules complete in this genome:
- Valine/isoleucine biosynthesis, pyruvate => valine / 2-oxobutanoate => isoleucine (M00019)
- Coenzyme A biosynthesis, pantothenate => CoA (M00120)
